Bacterial invasion of epithelial cells - Cardiocondyla obscurior
KEGG pathway cobs05100
Organism: Cardiocondyla obscurior (Eukaryotes > Animals > Insects > Hymenoptera)
Derived from the reference map by orthology, which does not show that the pathway is active here.
Only part of this genome's gene assignments is listed here.
Class: Human Diseases > Infectious disease: bacterial

[Interactions and regulation (reference wiring, genes placed by orthology)]
- 139108906 [CTNNB1] is linked to Alpha-cat (relation type not given).
- Src64b activates Fak.
- Mys/139107414 [ITGB1] activates Ilk.
- Ilk phosphorylates Pax.
- Pi3k21b/Pi3k92e activates 139104732 [CDC42].
- 139104732 [CDC42] activates 139107595 [WASL].
- 139107595 [WASL] activates Arp2 group (Arp2, Arp3, Arpc5, Arpc4, Arpc3a, Arpc1, Arpc2).
- Crk activates Mbc.
- Mbc activates Rac1/Mtl/139103321 [RAC1].
- Ced-12 activates Mbc.

[Genes]
- Pi3k92e (139113320): phosphatidylinositol-4,5-bisphosphate 3-kinase catalytic subunit alpha/beta/delta [K00922; EC 2.7.1.153]
- Shi (139106893): dynamin 1/3 [K01528; EC 3.6.5.5]
- 139108906: catenin beta 1 [K02105]
- Pi3k21b (139103070): phosphoinositide-3-kinase regulatory subunit alpha/beta/delta [K02649]
- Rac1 (139101888): Ras-related C3 botulinum toxin substrate 1 [K04392]
- 139103321: Ras-related C3 botulinum toxin substrate 1 [K04392]
- Mtl (139104584): Ras-related C3 botulinum toxin substrate 1 [K04392]
- 139104732: cdc42 homolog isoform X1 [K04393]
- Crk (139104783): C-crk adapter molecule crk [K04438]
- Rho1 (139108462): Ras homolog gene family, member A [K04513]
- Chc (139107887): clathrin heavy chain [K04646]
- Cbl (139105746): E3 ubiquitin-protein ligase CBL [K04707; EC 2.3.2.27]
- Alpha-cat (139106630): catenin alpha [K05691]
- Vinc (139104163): vinculin [K05700]
- Src64b (139101564): tyrosine-protein kinase Src [K05704; EC 2.7.10.2]
- Mys (139104244): integrin beta 1 [K05719]
- 139107414: integrin beta 1 [K05719]
- Fak (139104130): focal adhesion kinase 1 [K05725; EC 2.7.10.2]
- Arpc5 (139102737): actin related protein 2/3 complex, subunit 5 [K05754]
- Arpc4 (139111771): actin related protein 2/3 complex, subunit 4 [K05755]
- Arpc3a (139103835): actin related protein 2/3 complex, subunit 3 [K05756]
- Arpc1 (139110116): actin related protein 2/3 complex, subunit 1A/1B [K05757]
- Arpc2 (139110136): actin related protein 2/3 complex, subunit 2 [K05758]
- Pax (139108701): paxillin [K05760]
- Ilk (139109020): integrin-linked kinase [K06272; EC 2.7.11.1]
- Shc (139102330): SHC-transforming protein 1 [K06279]
- Ced-12 (139107458): engulfment and cell motility protein 1 [K12366]
- 139102485: caveolin 3 [K12959]
- Mbc (139101346): dedicator of cytokinesis protein 1 [K13708]
- Polz2 (139103673): mitotic spindle assembly checkpoint protein MAD2B [K13728]
- Septin2 (139102320): septin 6/8/11 [K16939]
- Septin1 (139109404): septin 2 [K16942]
- Arp2 (139112419): actin-related protein 2 [K17260]
- Arp3 (139109725): actin-related protein 3 [K18584]
- 139107595: neural Wiskott-Aldrich syndrome protein [K23612]
